MapMan bin: RNA biosynthesis > RNA polymerase II-dependent transcription > RNA polymerase-II phosphorylation/dephosphorylation > group-III phosphatase
Species: Marchantia polymorpha
Database: MapMan bin assignment (PLAZA 5.0)
Identifier: 15.3.2.4
Parent bin: RNA biosynthesis > RNA polymerase II-dependent transcription > RNA polymerase-II phosphorylation/dephosphorylation

Genes assigned to this bin (2):
- Mapoly0046s0042
- Mapoly0224s0008
